Phosphatidylinositol signaling pathway in Scaptodrosophila lebanonensis

Class: Signal transduction. Proteins placed by automatic annotation (unreviewed entries).

Other members. Genes: LOC115629097 (A0A6J2TXK6)
